Cell wall biosynthesis in Bacteroides thetaiotaomicron VPI 5482
Subsystem of AGORA2 Bacteroides thetaiotaomicron VPI 5482, a genome-scale metabolic model of Bacteroides thetaiotaomicron VPI 5482, version 2.01. It holds 40 reactions and 26 genes.

reaction | equation | compartment | EC | gene rule | PMID
CDPGLYCGPT: CDP-glycerol polyglycerophosphate glycerophosphotransferase | N-Acetyl-beta-D-mannosaminyl-1,4-N-acetyl-D- glucosaminyldiphosphoundecaprenol + 45 CDPglycerol ⇌ 45 CMP + 45 H+ + Prenol-45n teichoic acid | cytosol | - | 6666666.58896.peg.1827 or 6666666.58896.peg.1760 | -
G1PACT: glucosamine-1-phosphate N-acetyltransferase | Acetyl-CoA + D-Glucosamine 1-phosphate → N-Acetyl-D-glucosamine 1-phosphate + CoA + H+ | cytosol | 2.3.1.157 | 6666666.58896.peg.547 | -
GLNSP1: glutamine synthetase (uaaAgld) | ATP + Ammonium + Undecaprenyl-diphospho-N-acetylmuramoyl-(N-acetylglucosamine)-L-alanyl-D-glutamyl-L-lysyl-D-alanyl-D-alanine → ADP + H+ + phosphate + Undecaprenyl-diphospho-N-acetylmuramoyl-(N-acetylglucosamine)-L-alanyl-D-glutaminyl-L-lysyl-D-alanyl-D-alanine | cytosol | 6.3.1.2 | 6666666.58896.peg.828 | -
PGAMT: phosphoglucosamine mutase | D-Glucosamine 1-phosphate ⇌ D-Glucosamine 6-phosphate | cytosol | 5.4.2.10 | 226186.12.4015_3.peg | -
SGAT: Stearoyl-glycerol-3-phosphate O-acyltransferase | Glycerol 3-phosphate + Stearoyl-CoA (n-C18:0CoA) → 1-octadecanoyl-sn-glycerol 3-phosphate + CoA | cytosol | - | - | -
TDPDRE: DTDP-4-Dehydrorhamnose 3, 5-Epimerase | dTDP-4-dehydro-6-deoxy-alpha-D-glucose(2-) → dTDP-4-dehydro-6-deoxy-L-mannose(2-) | cytosol | 5.1.3.13 | 6666666.58896.peg.875 or 6666666.58896.peg.486 or 6666666.58896.peg.1436 or 6666666.58896.peg.1425 | -
TECA1S140: myristoyl-lipoteichoic acid synthesis (n=24), linked, unsubstituted | 24 CDPglycerol + Diglucosyl-1,2 dimyristoylglycerol ⇌ 24 CMP + 24 H+ + Myristoyllipoteichoic acid (n=24), linked, unsubstituted | cytosol | 2.7.8.12 | 6666666.58896.peg.1827 or 6666666.58896.peg.1760 | -
TECA5S140: myristoyl-lipoteichoic acid synthesis (n=24), linked, N-acetylglucosamine substituted | Myristoyllipoteichoic acid (n=24), linked, unsubstituted + 24 UDP-N-acetyl-alpha-D-glucosamine(2-) ⇌ 24 H+ + Myristoyllipoteichoic acid (n=24), linked, N-acetyl-D-glucosamine + 24 UDP | cytosol | 2.7.8.- | 6666666.58896.peg.62 or 6666666.58896.peg.417 or 6666666.58896.peg.3084 or 6666666.58896.peg.1426 | -
TECA1S160: palmitoyl-lipoteichoic acid synthesis (n=24), linked, unsubstituted | 24 CDPglycerol + Diglucosyl-1,2 dipalmitoylglycerol ⇌ 24 CMP + 24 H+ + Palmitoyllipoteichoic acid (n=24), linked, unsubstituted | cytosol | 2.7.8.12 | 6666666.58896.peg.1827 or 6666666.58896.peg.1760 | -
TECA5S160: palmitoyl-lipoteichoic acid synthesis (n=24), linked, N-acetylglucosamine substituted | Palmitoyllipoteichoic acid (n=24), linked, unsubstituted + 24 UDP-N-acetyl-alpha-D-glucosamine(2-) ⇌ 24 H+ + Palmitoyllipoteichoic acid (n=24), linked, N-acetyl-D-glucosamine + 24 UDP | cytosol | 2.7.8.- | 6666666.58896.peg.62 or 6666666.58896.peg.417 or 6666666.58896.peg.3084 or 6666666.58896.peg.1426 | -
TECA1S180: stearoyl-lipoteichoic acid synthesis (n=24), linked, unsubstituted | 24 CDPglycerol + Diglucosyl-1,2 distearoylglycerol ⇌ 24 CMP + 24 H+ + Stearoyllipoteichoic acid (n=24), linked, unsubstituted | cytosol | 2.7.8.12 | 6666666.58896.peg.1827 or 6666666.58896.peg.1760 | -
TECA5S180: stearoyl-lipoteichoic acid synthesis (n=24), linked, N-acetylglucosamine substituted | Stearoyllipoteichoic acid (n=24), linked, unsubstituted + 24 UDP-N-acetyl-alpha-D-glucosamine(2-) ⇌ 24 H+ + Stearoyllipoteichoic acid (n=24), linked, N-acetyl-D-glucosamine + 24 UDP | cytosol | 2.7.8.- | 6666666.58896.peg.62 or 6666666.58896.peg.417 or 6666666.58896.peg.3084 or 6666666.58896.peg.1426 | -
TECA1SAI15: anteisopentadecanoyl-lipoteichoic acid synthesis (n=24), linked, unsubstituted | 24 CDPglycerol + Diglucosyl-1,2 dianteisopentadecanoylglycerol ⇌ Anteisopentadecanoyllipoteichoic acid (n=24), linked, unsubstituted + 24 CMP + 24 H+ | cytosol | 2.7.8.12 | 6666666.58896.peg.1827 or 6666666.58896.peg.1760 | -
TECA5SAI15: anteisopentadecanoyl-lipoteichoic acid synthesis (n=24), linked, N-acetylglucosamine substituted | Anteisopentadecanoyllipoteichoic acid (n=24), linked, unsubstituted + 24 UDP-N-acetyl-alpha-D-glucosamine(2-) ⇌ Anteisopentadecanoyllipoteichoic acid (n=24), linked, N-acetyl-D-glucosamine + 24 H+ + 24 UDP | cytosol | 2.7.8.- | 6666666.58896.peg.62 or 6666666.58896.peg.417 or 6666666.58896.peg.3084 or 6666666.58896.peg.1426 | -
TECA1SAI17: anteisoheptadecanoyl-lipoteichoic acid synthesis (n=24), linked, unsubstituted | 24 CDPglycerol + Diglucosyl-1,2 dianteisoheptadecanoylglycerol ⇌ Anteisoheptadecanoyllipoteichoic acid (n=24), linked, unsubstituted + 24 CMP + 24 H+ | cytosol | 2.7.8.12 | 6666666.58896.peg.1827 or 6666666.58896.peg.1760 | -
TECA5SAI17: anteisoheptadecanoyl-lipoteichoic acid synthesis (n=24), linked, N-acetylglucosamine substituted | Anteisoheptadecanoyllipoteichoic acid (n=24), linked, unsubstituted + 24 UDP-N-acetyl-alpha-D-glucosamine(2-) ⇌ Anteisoheptadecanoyllipoteichoic acid (n=24), linked, N-acetyl-D-glucosamine + 24 H+ + 24 UDP | cytosol | 2.7.8.- | 6666666.58896.peg.62 or 6666666.58896.peg.417 or 6666666.58896.peg.3084 or 6666666.58896.peg.1426 | -
TECA1SI14: isotetradecanoyl-lipoteichoic acid synthesis (n=24), linked, unsubstituted | 24 CDPglycerol + Diglucosyl-1,2 diisotetradecanoylglycerol ⇌ 24 CMP + 24 H+ + Isotetradecanoyllipoteichoic acid (n=24), linked, unsubstituted | cytosol | 2.7.8.12 | 6666666.58896.peg.1827 or 6666666.58896.peg.1760 | -
TECA5SI14: isotetradecanoyl-lipoteichoic acid synthesis (n=24), linked, N-acetylglucosamine substituted | Isotetradecanoyllipoteichoic acid (n=24), linked, unsubstituted + 24 UDP-N-acetyl-alpha-D-glucosamine(2-) ⇌ 24 H+ + Isotetradecanoyllipoteichoic acid (n=24), linked, N-acetyl-D-glucosamine + 24 UDP | cytosol | 2.7.8.- | 6666666.58896.peg.62 or 6666666.58896.peg.417 or 6666666.58896.peg.3084 or 6666666.58896.peg.1426 | -
TECA1SI15: isopentadecanoyl-lipoteichoic acid synthesis (n=24), linked, unsubstituted | 24 CDPglycerol + Diglucosyl-1,2 diisopentadecanoylglycerol ⇌ 24 CMP + 24 H+ + Isopentadecanoyllipoteichoic acid (n=24), linked, unsubstituted | cytosol | 2.7.8.12 | 6666666.58896.peg.1827 or 6666666.58896.peg.1760 | -
TECA5SI15: isopentadecanoyl-lipoteichoic acid synthesis (n=24), linked, N-acetylglucosamine substituted | Isopentadecanoyllipoteichoic acid (n=24), linked, unsubstituted + 24 UDP-N-acetyl-alpha-D-glucosamine(2-) ⇌ 24 H+ + Isopentadecanoyllipoteichoic acid (n=24), linked, N-acetyl-D-glucosamine + 24 UDP | cytosol | 2.7.8.- | 6666666.58896.peg.62 or 6666666.58896.peg.417 or 6666666.58896.peg.3084 or 6666666.58896.peg.1426 | -
TECA1SI16: isohexadecanoyl-lipoteichoic acid synthesis (n=24), linked, unsubstituted | 24 CDPglycerol + Diglucosyl-1,2 diisohexadecanoylglycerol ⇌ 24 CMP + 24 H+ + Isohexadecanoyllipoteichoic acid (n=24), linked, unsubstituted | cytosol | 2.7.8.12 | 6666666.58896.peg.1827 or 6666666.58896.peg.1760 | -
TECA5SI16: isohexadecanoyl-lipoteichoic acid synthesis (n=24), linked, N-acetylglucosamine substituted | Isohexadecanoyllipoteichoic acid (n=24), linked, unsubstituted + 24 UDP-N-acetyl-alpha-D-glucosamine(2-) ⇌ 24 H+ + Isohexadecanoyllipoteichoic acid (n=24), linked, N-acetyl-D-glucosamine + 24 UDP | cytosol | 2.7.8.- | 6666666.58896.peg.62 or 6666666.58896.peg.417 or 6666666.58896.peg.3084 or 6666666.58896.peg.1426 | -
TECA1SI17: isoheptadecanoyl-lipoteichoic acid synthesis (n=24), linked, unsubstituted | 24 CDPglycerol + Diglucosyl-1,2 diisoheptadecanoylglycerol ⇌ 24 CMP + 24 H+ + Isoheptadecanoyllipoteichoic acid (n=24), linked, unsubstituted | cytosol | 2.7.8.12 | 6666666.58896.peg.1827 or 6666666.58896.peg.1760 | -
TECA5SI17: isoheptadecanoyl-lipoteichoic acid synthesis (n=24), linked, N-acetylglucosamine substituted | Isoheptadecanoyllipoteichoic acid (n=24), linked, unsubstituted + 24 UDP-N-acetyl-alpha-D-glucosamine(2-) ⇌ 24 H+ + Isoheptadecanoyllipoteichoic acid (n=24), linked, N-acetyl-D-glucosamine + 24 UDP | cytosol | 2.7.8.- | 6666666.58896.peg.62 or 6666666.58896.peg.417 or 6666666.58896.peg.3084 or 6666666.58896.peg.1426 | -
TEICH45: teichuronic acid n=45 unlinked GalNAc-GlcA repeated | 45 UDP-N-acetyl-D-galactosamine(2-) + 45 UDP-D-glucuronate ⇌ 45 H+ + teichuronic acid (GlcA + GalNac, 45 repeating unit) + 45 UDP + 45 UMP | cytosol | - | 6666666.58896.peg.1239 | -
UAPGR: UDP-N-acetylenolpyruvoylglucosamine reductase | H+ + NADPH + UDP-N-acetyl-3-O-(1-carboxyvinyl)-D-glucosamine → NADP+ + UDP-N-acetylmuramate | cytosol | 1.1.1.158 | 6666666.58896.peg.1455 | -
UAMAS: UDP-N-acetylmuramoyl-L-alanine synthetase | L-alanine + ATP + UDP-N-acetylmuramate → ADP + H+ + phosphate + UDP-N-acetylmuramoyl-L-alanine | cytosol | 6.3.2.8 | 6666666.58896.peg.3684 | -
UAMAGS: UDP-N-acetylmuramoyl-L-alanyl-D-glutamate synthetase | ATP + D-Glutamate + UDP-N-acetylmuramoyl-L-alanine → ADP + H+ + phosphate + UDP-N-acetylmuramoyl-L-alanyl-D-glutamate | cytosol | 6.3.2.9 | 6666666.58896.peg.3687 | -
UAAGDS: UDP-N-acetylmuramoyl-L-alanyl-D-glutamyl-meso-2,6-diaminopimelate synthetase | meso-2,6-Diaminoheptanedioate + ATP + UDP-N-acetylmuramoyl-L-alanyl-D-glutamate → ADP + H+ + phosphate + UDP-N-acetylmuramoyl-L-alanyl-D-gamma-glutamyl-meso-2,6-diaminopimelate | cytosol | 6.3.2.13 | 6666666.58896.peg.3690 | -
UGMDDS: UDP-N-acetylmuramoyl-L-alanyl-D-glutamyl-meso-2,6-diaminopimeloyl-D-alanyl-D-alanine synthetase | D-Alanyl-D-alanine + ATP + UDP-N-acetylmuramoyl-L-alanyl-D-gamma-glutamyl-meso-2,6-diaminopimelate → ADP + H+ + phosphate + UDP-N-acetylmuramoyl-L-alanyl-D-glutamyl-meso-2,6-diaminopimeloyl-D-alanyl-D-alanine | cytosol | 6.3.2.15 | 6666666.58896.peg.3889 or 6666666.58896.peg.4370 | -
PAPPT3: phospho-N-acetylmuramoyl-pentapeptide-transferase (meso-2,6-diaminopimelate) | Undecaprenyl phosphate + UDP-N-acetylmuramoyl-L-alanyl-D-glutamyl-meso-2,6-diaminopimeloyl-D-alanyl-D-alanine → Undecaprenyl-diphospho-N-acetylmuramoyl-L-alanyl-D-glutamyl-meso-2,6-diaminopimeloyl-D-alanyl-D-alanine + UMP | cytosol | 2.7.8.13 | 6666666.58896.peg.3689 | -
UAGPT3: UDP-N-acetylglucosamine-N-acetylmuramyl-(pentapeptide)pyrophosphoryl-undecaprenol N-acetylglucosamine transferase | UDP-N-acetyl-alpha-D-glucosamine(2-) + Undecaprenyl-diphospho-N-acetylmuramoyl-L-alanyl-D-glutamyl-meso-2,6-diaminopimeloyl-D-alanyl-D-alanine → H+ + Undecaprenyl-diphospho-N-acetylmuramoyl-(N-acetylglucosamine)-L-ala-D-glu-meso-2,6-diaminopimeloyl-D-ala-D-ala + UDP | cytosol | 2.4.1.227 | 6666666.58896.peg.3685 | -
GLNSP3: glutamine synthetase (uaagmda) | ATP + Ammonium + Undecaprenyl-diphospho-N-acetylmuramoyl-(N-acetylglucosamine)-L-ala-D-glu-meso-2,6-diaminopimeloyl-D-ala-D-ala → ADP + H+ + phosphate + Undecaprenyl-diphospho-N-acetylmuramoyl-(N-acetylglucosamine)-L-alanyl-D-glutaminyl-meso-2,6-diaminopimeloyl-D-alanyl-D-alanine | cytosol | 6.3.1.2 | 6666666.58896.peg.828 | -
PEPGLY: Peptidoglycan subunit synthesis | Peptidoglycan polymer (n-1 subunits) + H+ + Undecaprenyl-diphospho-N-acetylmuramoyl-(N-acetylglucosamine)-L-ala-D-glu-meso-2,6-diaminopimeloyl-D-ala-D-ala → Peptidoglycan polymer (n subunits) + CO2 + Undecaprenyl diphosphate | cytosol | - | 6666666.58896.peg.176 or 6666666.58896.peg.2678 | -
UDCPDP: undecaprenyl-diphosphatase | H2O + Undecaprenyl diphosphate → H+ + phosphate + Undecaprenyl phosphate | cytosol | 3.6.1.27 | 6666666.58896.peg.3434 | -
ACGAMT: UDP-N-acetylglucosamine:undecaprenylphosphate N-acetylglucosamine -1-phosphate transferase | UDP-N-acetyl-alpha-D-glucosamine(2-) + Undecaprenyl phosphate → UMP + Undecaprenyl diphospho N-acetyl-glucosamine | cytosol | 2.7.8.33 | 6666666.58896.peg.62 or 6666666.58896.peg.417 or 6666666.58896.peg.3084 or 6666666.58896.peg.1426 | -
PAPPT2: phospho-N-acetylmuramoyl-pentapeptide-transferase (gamma-glutamate) | UDP-N-acetylmuramoyl-L-alanyl-gamma-D-glutamyl-L-lysyl-D-alanyl-D-alanine + Undecaprenyl phosphate → Undecaprenyl-diphospho-N-acetylmuramoyl-L-alanyl-gamma-D-glutamyl-L-lysyl-D-alanyl-D-alanine + UMP | cytosol | 2.7.8.13 | 6666666.58896.peg.3689 | -
UAGPT2: UDP-N-acetylglucosamine-N-acetylmuramyl-(pentapeptide)pyrophosphoryl-undecaprenol N-acetylglucosamine transferase | Undecaprenyl-diphospho-N-acetylmuramoyl-L-alanyl-gamma-D-glutamyl-L-lysyl-D-alanyl-D-alanine + UDP-N-acetyl-alpha-D-glucosamine(2-) → H+ + Undecaprenyl-diphospho-N-acetylmuramoyl-(N-acetylglucosamine)-L-alanyl-gamma-D-glutamyl-L-lysyl-D-alanyl-D-alanine + UDP | cytosol | 2.4.1.227 | 6666666.58896.peg.3685 | -
GLNSP2: glutamine synthetase (uaaGgla) | ATP + Ammonium + Undecaprenyl-diphospho-N-acetylmuramoyl-(N-acetylglucosamine)-L-alanyl-gamma-D-glutamyl-L-lysyl-D-alanyl-D-alanine → ADP + H+ + phosphate + Undecaprenyl-diphospho-N-acetylmuramoyl-(N-acetylglucosamine)-L-alanyl-D-isoglutaminyl-L-lysyl-D-alanyl-D-alanine | cytosol | 6.3.1.2 | 6666666.58896.peg.828 | -
URFGTT | 2-Octaprenyl-6-methoxy-1,4-benzoquinone + S-Adenosyl-L-methionine → 2-Octaprenyl-3-methyl-6-methoxy-1,4-benzoquinone + S-Adenosyl-L-homocysteine + H+ | cytosol | 2.1.1.- | 226186.12.4284_13.peg | -

Genes: 6666666.58896.peg.62, 6666666.58896.peg.417, 6666666.58896.peg.3084, 6666666.58896.peg.1426, 6666666.58896.peg.1827, 6666666.58896.peg.1760, 6666666.58896.peg.547, 6666666.58896.peg.828, 6666666.58896.peg.3689, 6666666.58896.peg.176, 6666666.58896.peg.2678, 226186.12.4015_3.peg, 6666666.58896.peg.875, 6666666.58896.peg.486, 6666666.58896.peg.1436, 6666666.58896.peg.1425, 6666666.58896.peg.1239, 6666666.58896.peg.3690, 6666666.58896.peg.3685, 6666666.58896.peg.3687, 6666666.58896.peg.3684, 6666666.58896.peg.1455, 6666666.58896.peg.3434, 6666666.58896.peg.3889, 6666666.58896.peg.4370, 226186.12.4284_13.peg